L-arginine biosynthesis in candidate division MSBL1 archaeon SCGC-AAA833F18

Class: Amino-acid biosynthesis. Proteins placed by automatic annotation (unreviewed entries).

Sub-pathway: N(2)-acetyl-L-ornithine from L-glutamate
Step 3 of 4: N-acetyl-gamma-glutamyl-phosphate reductase (EC 1.2.1.38). Genes: argC (AKJ35_01400, A0A133VRM0)
  N-acetyl-L-glutamate 5-semialdehyde + phosphate + NADP(+) = N-acetyl-L-glutamyl 5-phosphate + NADPH + H(+) [RHEA:21588]
